Organism: Rattus norvegicus (translated from human by orthology)

Regulation collected from pathway and interaction resources:
1. Icoslg activates [this gene product] [Baccin2019, BioGRID, CellChatDB, CellPhoneDB, CellTalkDB, HINT, HPRD, ICELLNET, IntAct, KEGG-MEDICUS, NetPath, SIGNOR, SPIKE, UniProt, Wang, Wojtowicz2020, connectomeDB2020, iTALK; PMID 11956294, 23954143, 21955433, 25769613, 29879883, 16951355, 33033255, 10657606, 11023515, 14599850, 27559335]
2. Tnf (Tumor necrosis factor) acts on [this gene product] [CellTalkDB; PMID 32103204]
3. Signalling regulators without a cited paper, each inhibits [this gene product]: Ctla4 [Wang]
4. A6JXQ0 induces transcription of [this gene product] [ExTRI, TFactS; PMID 16880206, 17986443]
5. Foxp3 regulates transcription of [this gene product] [HTRIdb; PMID 20554955]
6. Binding partners, no direction known: [this gene product] [HPRD, InnateDB, NetPath; PMID 11169414, 10657606, 16217039]

Target: Icos
Identifier: A0A8I5ZN49